A KEGG organism pathway
Organism: Candidatus Walczuchella monophlebidarum (Prokaryotes > Bacteria > Bacteroidota > Walczuchella)
Derived from the reference map by orthology, which does not show that the pathway is active here.
Only part of this genome's gene assignments is listed here.

Genes
- htpG (FNIIJ_098): molecular chaperone HtpG [K04079]

Name of this pathway: Protein processing in endoplasmic reticulum - Candidatus Walczuchella monophlebidarum
KEGG pathway elv04141
Class: Genetic Information Processing > Folding, sorting and degradation
